Cationic antimicrobial peptide (CAMP) resistance - Rhizobium lusitanum
KEGG pathway rls01503
Organism: Rhizobium lusitanum (Prokaryotes > Bacteria > Alphaproteobacteria > Rhizobium)
Genes are placed on KEGG's reference pathway by orthology. The organism may not use every step.
Class: Human Diseases > Drug resistance: antimicrobial

[Interactions and regulation (reference wiring, genes placed by orthology)]
HB780_25195 [prtC] inhibits LL-37.
HB780_00820 [acrA] group (HB780_00820 [acrA], HB780_06595 [acrA], HB780_17865 [acrA], HB780_20170 [acrA], HB780_24595 [acrA], HB780_24725 [acrA]) binds HB780_00825 [acrB] group (HB780_00825 [acrB], HB780_06600 [acrB], HB780_12185 [acrB], HB780_17860 [acrB], HB780_20175 [acrB], HB780_24600 [acrB], HB780_24720 [acrB]).
lpxA activates KDO2-lipid A.

[Genes]
HB780_19865: phosphoethanolamine--lipid
HB780_25195: matrixin family metalloprotease [K01406; EC 3.4.24.40]
HB780_19285: hypothetical protein [K06079]
HB780_13995: N-acetylmuramoyl-L-alanine amidase [K01448; EC 3.5.1.28]
HB780_13545: L,D-transpeptidase [K19236]
HB780_29580: L,D-transpeptidase [K19236]
HB780_30840: L,D-transpeptidase [K19236]
HB780_30845: L,D-transpeptidase [K19236]
HB780_09015: DegQ family serine endoprotease [K04771; EC 3.4.21.107]
HB780_17695: Do family serine endopeptidase [K04771; EC 3.4.21.107]
HB780_31245: Do family serine endopeptidase [K04771; EC 3.4.21.107]
HB780_00820: efflux RND transporter periplasmic adaptor subunit [K03585]
HB780_06595: efflux RND transporter periplasmic adaptor subunit [K03585]
HB780_17865: efflux RND transporter periplasmic adaptor subunit [K03585]
HB780_20170: efflux RND transporter periplasmic adaptor subunit [K03585]
HB780_24595: efflux RND transporter periplasmic adaptor subunit [K03585]
HB780_24725: efflux RND transporter periplasmic adaptor subunit [K03585]
HB780_00825: multidrug efflux RND transporter permease subunit [K18138]
HB780_06600: efflux RND transporter permease subunit [K18138]
HB780_12185: multidrug efflux RND transporter permease subunit [K18138]
HB780_17860: efflux RND transporter permease subunit [K18138]
HB780_20175: efflux RND transporter permease subunit [K18138]
HB780_24600: efflux RND transporter permease subunit [K18138]
HB780_24720: multidrug efflux RND transporter permease subunit [K18138]
lpxA (HB780_15315): acyl-ACP--UDP-N-acetylglucosamine O-acyltransferase [K00677; EC 2.3.1.129]
mprF (HB780_01820): bifunctional lysylphosphatidylglycerol flippase/synthetase MprF [K14205; EC 2.3.2.3]
mprF (HB780_21230): bifunctional lysylphosphatidylglycerol flippase/synthetase MprF [K14205; EC 2.3.2.3]
